Glutathione metabolism in Pseudomonas segetis

Class: Sulfur metabolism. Proteins placed by automatic annotation (unreviewed entries).

Member: glutathione gamma-glutamate hydrolase (EC 3.4.19.13); gamma-glutamyltransferase (EC 2.3.2.2). Genes: SAMN05216255_2950 (A0A239G6L5)
  an S-substituted glutathione + H2O = an S-substituted L-cysteinylglycine + L-glutamate [RHEA:59468]
  an N-terminal (5-L-glutamyl)-[peptide] + an alpha-amino acid = 5-L-glutamyl amino acid + an N-terminal L-alpha-aminoacyl-[peptide] [RHEA:23904]
  glutathione + H2O = L-cysteinylglycine + L-glutamate [RHEA:28807]
